Organism: Martinezella jaguaris. Proteins placed by automatic annotation (unreviewed entries).

Sub-pathway: (S)-tetrahydrodipicolinate from L-aspartate
Step 1 of 4: aspartate kinase (EC 2.7.2.4). Genes: CCGE525_19055 (A0A387FQI8)
  L-aspartate + ATP = 4-phospho-L-aspartate + ADP [RHEA:23776]
Step 2 of 4: aspartate-semialdehyde dehydrogenase (EC 1.2.1.11). Genes: asd (CCGE525_22010, A0A387FZ67)
  L-aspartate 4-semialdehyde + phosphate + NADP(+) = 4-phospho-L-aspartate + NADPH + H(+) [RHEA:24284]
Step 3 of 4: 4-hydroxy-tetrahydrodipicolinate synthase (EC 4.3.3.7). Genes: dapA (CCGE525_08895, A0A387FN35), dapA (CCGE525_07005, A0A387FUM9), dapA (CCGE525_36335, A0A387G7R1)
  L-aspartate 4-semialdehyde + pyruvate = (2S,4S)-4-hydroxy-2,3,4,5-tetrahydrodipicolinate + H2O + H(+) [RHEA:34171]

Sub-pathway: LL-2,6-diaminopimelate from (S)-tetrahydrodipicolinate (succinylase route)
Step 1 of 3: 2,3,4,5-tetrahydropyridine-2,6-dicarboxylate N-succinyltransferase (EC 2.3.1.117). Genes: dapD (CCGE525_03165, A0A387FKZ2)
  (S)-2,3,4,5-tetrahydrodipicolinate + succinyl-CoA + H2O = (S)-2-succinylamino-6-oxoheptanedioate + CoA [RHEA:17325]
Step 3 of 3: succinyl-diaminopimelate desuccinylase (EC 3.5.1.18). Genes: dapE (CCGE525_03160, A0A387FNX7), CCGE525_35575 (A0A387G0P6), CCGE525_34275 (A0A387G7R4)
  N-succinyl-(2S,6S)-2,6-diaminopimelate + H2O = (2S,6S)-2,6-diaminopimelate + succinate [RHEA:22608]

Sub-pathway: DL-2,6-diaminopimelate from LL-2,6-diaminopimelate
Step 1 of 1: diaminopimelate epimerase (EC 5.1.1.7). Genes: dapF (CCGE525_20125, A0A387FN13)
  (2S,6S)-2,6-diaminopimelate = meso-2,6-diaminopimelate [RHEA:15393]

Sub-pathway: L-lysine from DL-2,6-diaminopimelate
Step 1 of 1: diaminopimelate decarboxylase (EC 4.1.1.20). Genes: lysA (CCGE525_19315, A0A387FQ36)
  meso-2,6-diaminopimelate + H(+) = L-lysine + CO2 [RHEA:15101]

Pathway: L-lysine biosynthesis via DAP pathway (amino-acid biosynthesis) in Martinezella jaguaris.
